Pyruvate fermentation in Bacteroides helcogenes P 36-108

Class: Fermentation. Proteins placed by automatic annotation (unreviewed entries).

Sub-pathway: formate from pyruvate
Step 1 of 1: formate C-acetyltransferase (EC 2.3.1.54). Genes: Bache_1806 (E6SP18)
  formate + acetyl-CoA = pyruvate + CoA [RHEA:11844]
